NAD(+) biosynthesis in Corynebacterium bovis

Class: Cofactor biosynthesis. Proteins placed by automatic annotation (unreviewed entries).

Sub-pathway: nicotinate D-ribonucleotide from nicotinate
Step 1 of 1: nicotinate phosphoribosyltransferase (EC 6.3.4.21). Genes: CXF42_08515 (A0A3R8PKE1)
  5-phospho-alpha-D-ribose 1-diphosphate + nicotinate + ATP + H2O = nicotinate beta-D-ribonucleotide + ADP + phosphate + diphosphate [RHEA:36163]

Sub-pathway: nicotinate D-ribonucleotide from quinolinate
Step 1 of 1: nicotinate-nucleotide diphosphorylase (carboxylating) (EC 2.4.2.19). Genes: nadC (CXF42_02890, A0A426Q6H6)
  nicotinate beta-D-ribonucleotide + CO2 + diphosphate = quinolinate + 5-phospho-alpha-D-ribose 1-diphosphate + 2 H(+) [RHEA:12733]

Sub-pathway: deamido-NAD(+) from nicotinate D-ribonucleotide
Step 1 of 1: nicotinate-nucleotide adenylyltransferase (EC 2.7.7.18). Genes: nadD (CXF42_08920, A0A3R8QLB4)
  nicotinate beta-D-ribonucleotide + ATP + H(+) = deamido-NAD(+) + diphosphate [RHEA:22860]

Sub-pathway: NAD(+) from deamido-NAD(+) (ammonia route)
Step 1 of 1: NAD(+) synthase (EC 6.3.1.5). Genes: nadE (CXF42_08450, A0A3R8PEY0)
  deamido-NAD(+) + NH4(+) + ATP = AMP + diphosphate + NAD(+) + H(+) [RHEA:21188]

Not placed at a step:
Other members. Genes: CXF42_02885 (A0A3R8QEU8)
